Serine biosynthesis in Syntrophobacter fumaroxidans MPOB

Genome GCF_000014965.1 (Thermodesulfobacteriota); 4 of 4 orthologous groups present.

- SerA, Phosphoglycerate dehydrogenase (COG0111; EC 1.1.1.95): SFUM_RS16035 (WP_011699898.1, 525 aa), SFUM_RS18870 (WP_011700444.1, 526 aa)
- SerC, Phosphoserine aminotransferase (COG1932; EC 2.6.1.52): SFUM_RS10785 (WP_011698935.1, 360 aa)
- SerB, Phosphoserine phosphatase (COG0560; EC 3.1.3.3): SFUM_RS04665 (WP_011697767.1, 341 aa)
- GlyA, Glycine/serine hydroxymethyltransferase (COG0112; EC 2.1.2.1): SFUM_RS07160 (WP_011698239.1, 411 aa)
